Pathway: Cytosolic DNA-sensing pathway - Anolis carolinensis (green anole)
KEGG pathway acs04623
Organism: Anolis carolinensis (green anole) (Eukaryotes > Animals > Reptiles > Squamata)
Genes are placed on KEGG's reference pathway by orthology. The organism may not use every step.
Class: Organismal Systems > Immune system

Interactions and regulation (reference wiring, genes placed by orthology):
- dnase2b indirectly inhibits DNA.
- DNA activates cgas and ddx41.
- DNA indirectly activates rigi.
- ddx41 activates sting1.
- cgas induces expression of Cyclic GMP-AMP.
- Cyclic GMP-AMP activates sting1 by binding.
- trex1 indirectly inhibits DNA.
- samhd1 indirectly inhibits DNA.
- 103281753 [ADAR] indirectly inhibits DNA.
- The complex of zdhhc1/zdhhc11 + sting1 activates tbk1 and ikbke.
- ikbke binds irf7 and irf3.
- irf3 induces expression of 100562865 [IFNA]/103277687 [IFNA].
- irf7 induces expression of 100562865 [IFNA]/103277687 [IFNA].
- tbk1 binds irf3 and irf7.
- rela induces expression of il6.
- ripk3/103282606 [RIPK3] activates mlkl.
- ripk1 activates ikbkg/chuk/ikbkb by phosphorylation.
- ikbkg/chuk/ikbkb phosphorylates nfkbib/nfkbia.
- nfkbib/nfkbia dissociates from rela.
- 100554079 [CASP1] activates 100567753 [IL18].
- casp3/casp7 activates gsdme.

Genes:
- dnase2b (100552794): deoxyribonuclease II [K01158; EC 3.1.22.1]
- 100554079: caspase-1 [K01370; EC 3.4.22.36]
- casp3 (100563931): caspase 3 [K02187; EC 3.4.22.56]
- fadd (103279978): Fas associated via death domain [K02373]
- nfkbib (100559564): NFKB inhibitor beta [K02581]
- ripk1 (100556206): receptor interacting serine/threonine kinase 1 [K02861; EC 2.7.11.1]
- polr2k (100559488): RNA polymerase II subunit K [K03009]
- polr2f (100556802): RNA polymerase II subunit F [K03014]
- polr2h (100555951): RNA polymerase II subunit H [K03016]
- polr3a (100554174): DNA-directed RNA polymerase III subunit RPC1 [K03018; EC 2.7.7.6]
- polr3k (100557003): DNA-directed RNA polymerase III subunit RPC11 [K03019]
- 100567864: DNA-directed RNA polymerases I and III subunit RPAC2 [K03020]
- polr3b (100553058): DNA-directed RNA polymerase III subunit RPC2 [K03021; EC 2.7.7.6]
- polr3h (100554623): DNA-directed RNA polymerase III subunit RPC8 [K03022]
- polr3f (100557294): DNA-directed RNA polymerase III subunit RPC6 [K03025]
- polr3d (100567745): DNA-directed RNA polymerase III subunit RPC4 [K03026]
- polr1c (100555051): DNA-directed RNA polymerases I and III subunit RPAC1 [K03027]
- casp7 (100563813): caspase 7 [K04397; EC 3.4.22.60]
- chuk (100565922): conserved helix-loop-helix ubiquitous kinase [K04467; EC 2.7.11.10]
- nfkbia (100554664): NFKB inhibitor alpha [K04734]
- rela (100556163): RELA proto-oncogene, NF-kB subunit [K04735]
- il6 (103279135): interleukin 6 [K05405]
- tbk1 (100553575): TANK binding kinase 1 [K05410; EC 2.7.11.10]
- irf3 (100561376): interferon regulatory factor 3 [K05411]
- 100562865: interferon beta-like [K05414]
- 103277687: interferon beta-like [K05414]
- 100567753: interleukin-18 [K05482]
- ikbkb (100551699): inhibitor of nuclear factor kappa B kinase subunit beta [K07209; EC 2.7.11.10]
- ikbkg (100567119): inhibitor of nuclear factor kappa B kinase subunit gamma [K07210]
- ikbke (100562496): inhibitor of nuclear factor kappa B kinase subunit epsilon [K07211; EC 2.7.11.10]
- ripk3 (100562959): receptor interacting serine/threonine kinase 3 [K08847; EC 2.7.11.1]
- 103282606: ankyrin repeat and protein kinase domain-containing protein 1 [K08847; EC 2.7.11.1]
- mlkl (100565272): mixed lineage kinase domain like pseudokinase [K08849; EC 2.7.11.1]
- irf7 (103278516): interferon regulatory factor 7 [K09447]
- trex1 (100561159): three prime repair exonuclease 1 [K10790; EC 3.1.11.2]
- rigi (100565793): ATP-dependent RNA helicase DDX58 [K12646; EC 5.6.2.6]
- sting1 (100564513): transmembrane protein 173 [K12654]
- pycard (103279569): apoptosis-associated speck-like protein containing a CARD [K12799]
- 103281753: double-stranded RNA-specific adenosine deaminase [K12968; EC 3.5.4.37]
- ddx41 (100554935): DEAD-box helicase 41 [K13116; EC 5.6.2.7]
- polr3e (100568013): DNA-directed RNA polymerase III subunit RPC5 [K14721]
- g3bp1 (100560866): G3BP stress granule assembly factor 1 [K17265; EC 5.6.2.5, 5.6.2.3]
- cgas (100567354): cyclic GMP-AMP synthase [K17834; EC 2.7.7.86]
- zdhhc1 (100553395): zinc finger DHHC-type containing 1 [K20027; EC 2.3.1.225]
- zdhhc11 (100567529): zinc finger DHHC-type containing 11 [K20027; EC 2.3.1.225]
- gsdme (100560065): gasdermin-E [K22146]
- samhd1 (100560254): SAM and HD domain containing deoxynucleoside triphosphate triphosphohydrolase 1 [K22544; EC 3.1.5.-]
- 103282954: zinc finger CCHC domain-containing protein 3 [K27162]
